Organism: Rattus norvegicus (translated from human by orthology)
Evidence: text mining, prediction, high-throughput screens or automatic expansion of pathway diagrams; not curated as such by hand

Text-mined or predicted regulation:
- Transcription factors without a cited paper, each regulates transcription of [this gene product]: A0A8I5ZJF5 [ReMap, DoRothEA confidence D]; A0A8I5ZMQ8, Egr1, Esr1, Ets1, Fos, Foxa1, Foxp1, Gata2, Gata3, Mitf, Tfap2c [PAZAR, DoRothEA confidence D]; Ep300, Max, Usf2 [ENCODE-distal]; Sp4 [HOCOMOCO, JASPAR, ReMap, DoRothEA confidence C]

Target: Hyou1
Identifier: A0A8J8XLC6